A KEGG organism pathway
Organism: Prescottella defluvii (Prokaryotes > Bacteria > Actinomycetota > Prescottella)
Genes are placed on KEGG's reference pathway by orthology. The organism may not use every step.
Only part of this genome's gene assignments is listed here.

## Reaction sequence 1 (genes listed for only part of it)
1. 3-Phospho-D-glycerate => 3-Phosphonooxypyruvate. 3-Phospho-D-glycerate + NAD+ <=> 3-Phosphonooxypyruvate + NADH + H+ (R01513, EC 1.1.1.95). Catalysed by D-3-phosphoglycerate dehydrogenase / 2-oxoglutarate reductase: serA (P9209_13095).
2. 3-Phosphonooxypyruvate => O-Phospho-L-serine. O-Phospho-L-serine + 2-Oxoglutarate <=> 3-Phosphonooxypyruvate + L-Glutamate (R04173, EC 2.6.1.52). Catalysed by phosphoserine aminotransferase: serC (P9209_27340).
3. O-Phospho-L-serine => L-Serine. Reaction R00582.

## Reaction sequence 2 (genes listed for only part of it)
1. D-Ribulose 5-phosphate + Formaldehyde => D-arabino-Hex-3-ulose 6-phosphate. Reaction R05338.
2. D-arabino-Hex-3-ulose 6-phosphate => D-Fructose 6-phosphate. Reaction R05339.
3. D-Fructose 6-phosphate => D-Fructose 1,6-bisphosphate. ATP + D-Fructose 6-phosphate <=> ADP + D-Fructose 1,6-bisphosphate (R00756, EC 2.7.1.11). Catalysed by ATP-dependent phosphofructokinase / diphosphate-dependent phosphofructokinase: P9209_13030.
4. D-Fructose 1,6-bisphosphate <=> D-Glyceraldehyde 3-phosphate. D-Fructose 1,6-bisphosphate <=> Glycerone phosphate + D-Glyceraldehyde 3-phosphate (R01068, EC 4.1.2.13). Catalysed by fructose-bisphosphate aldolase, class II: fbaA (P9209_08390).

## Further reactions
Acetate <=> Acetyl phosphate. ATP + Acetate <=> ADP + Acetyl phosphate (R00315, EC 2.7.2.1). Catalysed by acetate kinase: P9209_08635.
(2S)-2-Phospholactate => (2S)-Lactyl-2-diphospho-5'-guanosine. (2S)-2-Phospholactate + GTP <=> (2S)-Lactyl-2-diphospho-5'-guanosine + Diphosphate (R09397, EC 2.7.7.68). Catalysed by 2-phospho-L-lactate/phosphoenolpyruvate guanylyltransferase: P9209_13175.
D-Fructose 1,6-bisphosphate => D-Fructose 6-phosphate. D-Fructose 1,6-bisphosphate + H2O <=> D-Fructose 6-phosphate + Orthophosphate (R00762, EC 3.1.3.11). Catalysed by fructose-1,6-bisphosphatase II: glpX (P9209_25540).
2-Phospho-D-glycerate <=> 3-Phospho-D-glycerate (R01518, EC 5.4.2.11). Catalysed by 2,3-bisphosphoglycerate-dependent phosphoglycerate mutase: P9209_09335.
Phosphoenolpyruvate => Enolpyruvoyl-2-diphospho-5'-guanosine. Phosphoenolpyruvate + GTP <=> Enolpyruvoyl-2-diphospho-5'-guanosine + Diphosphate (R12646, EC 2.7.7.105). Catalysed by 2-phospho-L-lactate/phosphoenolpyruvate guanylyltransferase: P9209_13175.
Pyruvate => Phosphoenolpyruvate. ATP + Pyruvate + H2O <=> AMP + Phosphoenolpyruvate + Orthophosphate (R00199, EC 2.7.9.2). Catalysed by pyruvate, water dikinase: P9209_10905.
Formaldehyde => Formate + Methanol. 2 Formaldehyde + H2O <=> Formate + Methanol (R00614, EC 1.2.98.1). Catalysed by formaldehyde dismutase / methanol dehydrogenase: mdo (P9209_16105).
S-(Hydroxymethyl)glutathione => S-Formylglutathione. S-(Hydroxymethyl)glutathione + NAD+ <=> S-Formylglutathione + NADH + H+ (R06983, EC 1.1.1.284). Catalysed by S-(hydroxymethyl)glutathione dehydrogenase / alcohol dehydrogenase: P9209_07170, P9209_14715.
Trimethylamine => Trimethylamine N-oxide. Trimethylamine + NADPH + H+ + Oxygen <=> Trimethylamine N-oxide + NADP+ + H2O (R05623, EC 1.14.13.148). Catalysed by trimethylamine monooxygenase: P9209_11170.

Name of this pathway: Methane metabolism - Prescottella defluvii
KEGG pathway pdef00680
Class: Metabolism > Energy metabolism

Methane is metabolized principally by methanotrophs and methanogens in the global carbon cycle. Methanotrophs consume methane as the only source of carbon, while methanogens produce methane as a metabolic byproduct. Methylotrophs, which are microorganisms that can obtain energy for growth by oxidizing one-carbon compounds, such as methanol and methane, are situated between methanotrophs and methanogens. Methanogens can obtain energy for growth by converting a limited number of substrates to methane under anaerobic conditions. Three types of methanogenic pathways are known: CO2 to methane, methanol to methane, and acetate to methane. Methanogens use 2-mercaptoethanesulfonate (CoM; coenzyme M) as the terminal methyl carrier in methanogenesis and have four enzymes for CoM biosynthesis. Coenzyme B-Coenzyme M heterodisulfide reductase (Hdr), requiring for the final reaction steps of methanogenic pathway, is divided into two types: cytoplasmic HdrABC in most methanogens and membrane-bound HdrED in Methanosarcina species. In methanotrophs and methyltrophs methane is oxidized to form formaldehyde, which is at the diverging point for further oxidation to CO2 for energy source and assimilation for biosynthesis. There are three pathways that convert formaldehyde to C2 or C3 compounds: serine pathway, ribulose monophosphate pathway, and xylulose monophosphate pathway. The first two pathways are found in prokaryotes and the third is found in yeast. As a special case of methylotrophs, various amines can be used as carbon sources in trimethylamine metabolism.
